Pathway: Drug metabolism - other enzymes - Bufo bufo (common toad)
KEGG pathway bbuf00983
Organism: Bufo bufo (common toad) (Eukaryotes > Animals > Amphibians > Anura)
Projected from a reference pathway through KEGG orthologs, so not all of it need apply to this organism.
Class: Metabolism > Xenobiotics biodegradation and metabolism

Reactions:
* Capecitabine (JAN/USP/INN) => 5'-Deoxy-5-fluorocytidine. Capecitabine + H2O <=> 5'-Deoxy-5-fluorocytidine + 1-Pentanol + CO2 (R08220, EC 3.1.1.1). Catalysed by carboxylesterase 2: 120981075, 120981074, 120981073, 120980150, 120981076, 120981078.
* 5'-Deoxy-5-fluorocytidine => Doxifluridine (JP19/INN). 5'-Deoxy-5-fluorocytidine + H2O <=> 5'-Deoxy-5-fluorouridine + Ammonia (R08221, EC 3.5.4.5). Catalysed by cytidine deaminase: CDA (120994115).
* Doxifluridine (JP19/INN) => Fluorouracil (JP19/USP/INN). 5'-Deoxy-5-fluorouridine + Orthophosphate <=> 5-FU + 5-Deoxyribose-1-phosphate (R08222, EC 2.4.2.4). Catalysed by thymidine phosphorylase: TYMP (120985553).
* Fluorouracil (JP19/USP/INN) => 5,6-Dihydro-5-fluorouracil. 5-FU + NADPH + H+ <=> 5,6-Dihydro-5-fluorouracil + NADP+ (R08226, EC 1.3.1.2). Catalysed by dihydropyrimidine dehydrogenase (NADP+): DPYD (120978613).
* 5,6-Dihydro-5-fluorouracil => alpha-Fluoro-beta-ureidopropionic acid. 5,6-Dihydro-5-fluorouracil + H2O <=> alpha-Fluoro-beta-ureidopropionic acid (R08227, EC 3.5.2.2). Catalysed by dihydropyrimidinase: DPYS (121001480).
* alpha-Fluoro-beta-ureidopropionic acid => alpha-Fluoro-beta-alanine. alpha-Fluoro-beta-ureidopropionic acid + H2O <=> alpha-Fluoro-beta-alanine + CO2 + Ammonia (R08228, EC 3.5.1.6). Catalysed by beta-ureidopropionase: UPB1 (120988752).
* Fluorouracil (JP19/USP/INN) <=> 5-Fluorouridine. 5-FU + alpha-D-Ribose 1-phosphate <=> 5-Fluorouridine + Orthophosphate (R08229, EC 2.4.2.3). Catalysed by uridine phosphorylase: UPP2 (121008334), UPP1 (121001189).
* 5-Fluorouridine => 5-Fluorouridine monophosphate. 5-Fluorouridine + ATP <=> 5-Fluorouridine monophosphate + ADP (R08232, EC 2.7.1.48). Catalysed by uridine kinase: UCKL1 (121005415), UCK1 (120977593), 120979122, 120996999.
* 5-Fluorouridine monophosphate => 5-Fluorouridine diphosphate. ATP + 5-Fluorouridine monophosphate <=> ADP + 5-Fluorouridine diphosphate (R11891, EC 2.7.4.14). Catalysed by UMP-CMP kinase: CMPK1 (120978666).
* 5-Fluorouridine diphosphate => 5-Fluorodeoxyuridine diphosphate. 5-Fluorodeoxyuridine diphosphate + Thioredoxin disulfide + H2O <=> 5-Fluorouridine diphosphate + Thioredoxin (R11893, EC 1.17.4.1). Catalysed by ribonucleoside-diphosphate reductase subunit M1: RRM1 (120996630); ribonucleoside-diphosphate reductase subunit M2: RRM2 (120997400), RRM2B (121001298).
* 5-Fluorodeoxyuridine diphosphate => 5-Fluorodeoxyuridine triphosphate. ATP + 5-Fluorodeoxyuridine diphosphate <=> ADP + 5-Fluorodeoxyuridine triphosphate (R11895, EC 2.7.4.6). Catalysed by nucleoside-diphosphate kinase: NME3 (121007406), 121007468, NME4 (121007887), NME6 (120985555), NME7 (120994938).
* 5-Fluorodeoxyuridine triphosphate => 5-Fluorodeoxyuridine monophosphate. 5-Fluorodeoxyuridine triphosphate + H2O <=> 5-Fluorodeoxyuridine monophosphate + Diphosphate (R11896, EC 3.6.1.23). Catalysed by dUTP diphosphatase: 121009011, DUT (120987157).
* 5-Fluorodeoxyuridine monophosphate => 5-Fluorodeoxyuridine diphosphate. ATP + 5-Fluorodeoxyuridine monophosphate <=> ADP + 5-Fluorodeoxyuridine diphosphate (R11892, EC 2.7.4.14). Catalysed by UMP-CMP kinase: CMPK1.
* 5-Fluorouridine diphosphate => 5-Fluorouridine triphosphate. ATP + 5-Fluorouridine diphosphate <=> ADP + 5-Fluorouridine triphosphate (R11894, EC 2.7.4.6). Catalysed by nucleoside-diphosphate kinase: NME3, 121007468, NME4, NME6, NME7.
* Fluorouracil (JP19/USP/INN) <=> Floxuridine (USP/INN). 5-FU + 2-Deoxy-D-ribose 1-phosphate <=> 5-Fluorodeoxyuridine + Orthophosphate (R08230, EC 2.4.2.4). Catalysed by thymidine phosphorylase: TYMP.
* Floxuridine (USP/INN) => 5-Fluorodeoxyuridine monophosphate. 5-Fluorodeoxyuridine + ATP <=> 5-Fluorodeoxyuridine monophosphate + ADP (R08233, EC 2.7.1.21). Catalysed by thymidine kinase: TK2 (120980790), 121002538, TK1 (121003902).
* Fluorouracil (JP19/USP/INN) => 5-Fluorouridine monophosphate. 5-FU + 5-Phospho-alpha-D-ribose 1-diphosphate <=> 5-Fluorouridine monophosphate + Diphosphate (R08231, EC 2.4.2.10). Catalysed by uridine monophosphate synthetase: 121000728, UMPS (121008842).
* Mercaptopurine (INN) => 6-Thiourate. 6-Mercaptopurine + 2 H2O + 2 Oxygen <=> 6-Thiourate + 2 Hydrogen peroxide (R08235, EC 1.17.3.2). Catalysed by xanthine dehydrogenase/oxidase: XDH (120999630).
* Mercaptopurine (INN) => 6-Methylmercaptopurine. 6-Mercaptopurine + S-Adenosyl-L-methionine <=> 6-Methylmercaptopurine + S-Adenosyl-L-homocysteine (R08236, EC 2.1.1.67). Catalysed by thiopurine S-methyltransferase: TPMT (121001577).
* 6-Methylmercaptopurine => 6-Methylthiopurine 5'-monophosphate ribonucleotide. 6-Methylmercaptopurine + 5-Phospho-alpha-D-ribose 1-diphosphate <=> 6-Methylthiopurine 5'-monophosphate ribonucleotide + Diphosphate (R08238, EC 2.4.2.8). Catalysed by hypoxanthine phosphoribosyltransferase: HPRT1 (121009563).
* Mercaptopurine (INN) => 6-Thioinosine-5'-monophosphate. 6-Mercaptopurine + 5-Phospho-alpha-D-ribose 1-diphosphate <=> 6-Thioinosine-5'-monophosphate + Diphosphate (R08237, EC 2.4.2.8). Catalysed by hypoxanthine phosphoribosyltransferase: HPRT1.
* 6-Thioinosine-5'-monophosphate => 6-Methylthiopurine 5'-monophosphate ribonucleotide. 6-Thioinosine-5'-monophosphate + S-Adenosyl-L-methionine <=> 6-Methylthiopurine 5'-monophosphate ribonucleotide + S-Adenosyl-L-homocysteine (R08239, EC 2.1.1.67). Catalysed by thiopurine S-methyltransferase: TPMT.
* 6-Thioinosine-5'-monophosphate => 6-Thioxanthine 5'-monophosphate. 6-Thioinosine-5'-monophosphate + NAD+ + H2O <=> 6-Thioxanthine 5'-monophosphate + NADH + H+ (R08240, EC 1.1.1.205). Catalysed by IMP dehydrogenase: IMPDH2 (120979730), IMPDH1 (120985539).
* 6-Thioxanthine 5'-monophosphate => 6-Thioguanosine monophosphate. 6-Thioxanthine 5'-monophosphate + ATP + L-Glutamine + H2O <=> 6-Thioguanosine monophosphate + AMP + Diphosphate + L-Glutamate (R08244, EC 6.3.5.2). Catalysed by GMP synthase (glutamine-hydrolysing): GMPS (120997829).
* 6-Thioguanosine monophosphate => 6-Methylthioguanosine monophosphate. 6-Thioguanosine monophosphate + S-Adenosyl-L-methionine <=> 6-Methylthioguanosine monophosphate + S-Adenosyl-L-homocysteine (R08246, EC 2.1.1.67). Catalysed by thiopurine S-methyltransferase: TPMT.
* 6-Mercaptopurine ribonucleoside triphosphate => 6-Thioinosine-5'-monophosphate. 6-Mercaptopurine ribonucleoside triphosphate + H2O <=> 6-Thioinosine-5'-monophosphate + Diphosphate (R08243, EC 3.6.1.66). Catalysed by XTP/dITP diphosphohydrolase: ITPA (120978874).
* Tioguanine (INN) => 6-Thioguanosine monophosphate. Thioguanine + 5-Phospho-alpha-D-ribose 1-diphosphate <=> 6-Thioguanosine monophosphate + Diphosphate (R08245, EC 2.4.2.8). Catalysed by hypoxanthine phosphoribosyltransferase: HPRT1.
* Hepatotoxins => R-S-Glutathione. Hepatotoxins + Glutathione <=> R-S-Glutathione (R11905, EC 2.5.1.18). Catalysed by glutathione S-transferase: 120989986, 120989987, 120998076, 120998079, 121005496, GSTM4 (120995087), 120995089, 120995090, 120995340, 121003151, 121003152, 120988739, 120988741, MGST1 (121003434), 121003636, 120989084, MGST3 (120979323); glutathione S-transferase P: 121004907, 121004914, 121004915, 121004916, 121004917, 121004918, 121004919, 121005060, 121005163, 121005589, 121003077, 121003078, 121003079, 121003080, 121003183, 121003184, 121003416, 121003417, 121003418, 121003419, 121003447, 121003448, 121003716, 121003894, 121004222.
* Irinotecan (INN) => SN-38. Irinotecan + H2O <=> SN-38 + 1,4'-Bipiperidine-1'-carboxylic acid (R08255, EC 3.1.1.1). Catalysed by carboxylesterase 2: 120981075, 120981074, 120981073, 120980150, 120981076, 120981078.
* SN-38 => SN38 glucuronide. SN-38 + UDP-glucuronate <=> SN38 glucuronide + UDP (R08259, EC 2.4.1.17). Catalysed by glucuronosyltransferase: 120989703, 120990958, 121008996.
* SN38 glucuronide => SN-38. SN38 glucuronide + H2O <=> SN-38 + D-Glucuronate (R08260, EC 3.2.1.31). Catalysed by beta-glucuronidase: GUSB (120995517).
* NPC => SN-38. NPC + H2O <=> SN-38 + 4-Amino-1-piperidinecarboxylic acid (R08258, EC 3.1.1.1). Catalysed by carboxylesterase 2: 120981075, 120981074, 120981073, 120980150, 120981076, 120981078.
* Isoniazid (JP19/USP/INN) => Isonicotinoyl radical. Isoniazid + Hydrogen peroxide <=> Isonicotinoyl radical + Diimine + 2 H2O (R11906, EC 1.11.2.2). Catalysed by myeloperoxidase: 120993645, 120993647, 120993648, 120994701, 120994817.

Compounds on the reference map, across all species:
NAD+; NADP+; R-S-Glutathione; 6-Mercaptopurine; 5-Fluorodeoxyuridine monophosphate; 6-Thioinosine-5'-monophosphate; Hydrazine; Fluoroacetate; Azathioprine; Isoniazid; Isonicotinic acid; Acetylhydrazine; N-Acetylisoniazid; Thioguanine; 5-FU; SN-38; SN38 glucuronide; 5-Fluorodeoxyuridine; Capecitabine; Tegafur; 5'-Deoxy-5-fluorouridine; Carmofur; APC; NPC; 6-Thiourate; 6-Methylmercaptopurine; 6-Methylthiopurine 5'-monophosphate ribonucleotide; 6-Mercaptopurine ribonucleoside 5'-diphosphate; 6-Mercaptopurine ribonucleoside triphosphate; 6-Thioxanthine 5'-monophosphate; 6-Thioguanosine monophosphate; 6-Methylthioguanosine monophosphate; 1-Methyl-4-nitroimidazole; N,N'-Diacetylhydrazine; Isonicotinylglycine; Isoniazid pyruvate; Isoniazid alpha-ketoglutaric acid; 5,6-Dihydro-5-fluorouracil; alpha-Fluoro-beta-ureidopropionic acid; alpha-Fluoro-beta-alanine; 5-Fluorouridine; 5-Fluorouridine monophosphate; 5'-Deoxy-5-fluorocytidine; Irinotecan; 5-Fluorouridine diphosphate; 5-Fluorouridine triphosphate; 5-Fluorodeoxyuridine diphosphate; 5-Fluorodeoxyuridine triphosphate; Isonicotinoyl radical; Hepatotoxins; Isonicotinoyl-NAD adduct; Isonicotinoyl-NADP adduct
